One subsystem of EMBL GEMs Lyngbya aestuarii BL J, a genome-scale metabolic model of Lyngbya aestuarii BL J: 10 reactions and 8 genes.
The model file names no subsystems; reactions are grouped by the subsystem or pathway that their identifiers have in BiGG, VMH, KEGG or MetaCyc, so a group may be only a fragment of its pathway.

1. Acetate kinase, EC 2.7.2.15
   Acetate + ATP <-> Acetyl phosphate + ADP  (cytosol)
   Genes: WP_023068105.1

2. Phosphotransacetylase, EC 2.3.1.8
   Acetyl-CoA + Phosphate <-> Acetyl phosphate + CoA  (cytosol)
   Genes: WP_023067458.1 or WP_023069760.1

3. Acetyl-CoA synthetase, EC 6.2.1.1
   Acetate + ATP + CoA -> Acetyl-CoA + AMP + Diphosphate  (cytosol)
   Genes: WP_023064471.1

4. Acetaldehyde dehydrogenase (acetylating), EC 1.2.1.10
   Acetaldehyde + CoA + NAD+ <-> Acetyl-CoA + H+ + NADH  (cytosol)
   Genes: WP_023068380.1

5. Acetaldehyde dehydrogenase
   Acetyl-CoA + 2 H+ + 2 NADH -> CoA + Ethanol + 2 NAD+  (cytosol)
   Genes: WP_023068380.1

6. Alcohol dehydrogenase (ethanol), EC 1.1.1.71
   Ethanol + NAD+ <-> Acetaldehyde + H+ + NADH  (cytosol)
   Genes: WP_023067600.1 or WP_023068380.1

7. Alcohol dehydrogenase  reverse rxn  acetaldehyde   ethanol, EC 1.1.1.71
   Acetaldehyde + H+ + NADH -> Ethanol + NAD+  (cytosol)
   Genes: WP_023068380.1

8. Aldose reductase (acetol)
   Acetol + H+ + NADPH -> (S)-Propane-1,2-diol + NADP+  (cytosol)

9. D-Lactaldehyde NAD+ oxidoreductase (glutathione-formylating)
   Reduced glutathione + D-Lactaldehyde + NAD+ <-> H+ + (R)-S-Lactoylglutathione + NADH  (cytosol)
   Genes: WP_023066236.1 or WP_023067600.1

10. Pyruvate decarboxylase, EC 4.1.1.1
   H+ + Pyruvate -> Acetaldehyde + CO2  (cytosol)
   Genes: WP_023067698.1

Subsystem: Pyruvate metabolism